# Biosynthesis of vancomycin group antibiotics - Iodobacter fluviatilis
KEGG pathway ifl01055
Organism: Iodobacter fluviatilis (Prokaryotes > Bacteria > Betaproteobacteria > Iodobacter)
The steps and any description are KEGG's general ones. This genome's genes are matched to them by orthology.
Only part of this genome's gene assignments is listed here.
Class: Metabolism > Metabolism of terpenoids and polyketides

[Reactions]
- dTDP-glucose => dTDP-4-oxo-6-deoxy-D-glucose. dTDP-glucose <=> dTDP-4-oxo-6-deoxy-D-glucose + H2O (R06513, EC 4.2.1.46). Catalysed by dTDP-glucose 4,6-dehydratase: rfbB (C1H71_05940).
